L-valine biosynthesis in Mannheimia bovis

Class: Amino-acid biosynthesis. Proteins placed by automatic annotation (unreviewed entries).

Sub-pathway: L-valine from pyruvate
Step 1 of 4: acetolactate synthase (EC 2.2.1.6). Genes: ICJ55_07940 (A0A7H1C122), ilvN (ICJ55_07945, A0A7H1C123), ICJ55_04625 (A0A7H1C4W0)
  2 pyruvate + H(+) = (2S)-2-acetolactate + CO2 [RHEA:25249]
Step 2 of 4: ketol-acid reductoisomerase (NADP(+)) (EC 1.1.1.86); ketol-acid reductoisomerase [NAD(P)(+)] (EC 1.1.1.383). Genes: ilvC (ICJ55_03915, A0A7H1C4I6)
  (2R)-2,3-dihydroxy-3-methylbutanoate + NADP(+) = (2S)-2-acetolactate + NADPH + H(+) [RHEA:22068]
  (2R,3R)-2,3-dihydroxy-3-methylpentanoate + NADP(+) = (S)-2-ethyl-2-hydroxy-3-oxobutanoate + NADPH + H(+) [RHEA:13493]
Step 3 of 4: dihydroxy-acid dehydratase (EC 4.2.1.9). Genes: ilvD (ICJ55_05985, A0A7H1C016)
  (2R,3R)-2,3-dihydroxy-3-methylpentanoate = (S)-3-methyl-2-oxopentanoate + H2O [RHEA:27694]
  (2R)-2,3-dihydroxy-3-methylbutanoate = 3-methyl-2-oxobutanoate + H2O [RHEA:24809]
Step 4 of 4: branched-chain-amino-acid transaminase (EC 2.6.1.42). Genes: ICJ55_05240 (A0A7H1C576)
  L-isoleucine + 2-oxoglutarate = (S)-3-methyl-2-oxopentanoate + L-glutamate [RHEA:24801]
  L-valine + 2-oxoglutarate = 3-methyl-2-oxobutanoate + L-glutamate [RHEA:24813]
  L-leucine + 2-oxoglutarate = 4-methyl-2-oxopentanoate + L-glutamate [RHEA:18321]
